Shewanella baltica TMP1
=======================

Carbohydrate-active enzymes of this genome, by CAZy family (locus or protein name [GenBank protein]).
Taxonomy ID: 62322
Lineage: cellular organisms; Bacteria; Pseudomonadati; Pseudomonadota; Gammaproteobacteria; Alteromonadales; Shewanellaceae; Shewanella
Glycoside Hydrolases (GH) in 41 proteins; GlycosylTransferases (GT) in 26 proteins; Carbohydrate Esterases (CE) in 3 proteins; Auxiliary Activitys (AA) in 1 proteins; Carbohydrate-Binding Modules (CBM) in 14 proteins

GH1 (1): V8687_06055 [WWY10680.1]
GH2 (1): V8687_17605 [WWY08477.1]
GH3 (3): V8687_11180 (NagZ) [WWY11636.1]; V8687_06065 [WWY10682.1]; V8687_18050 [WWY08560.1]
GH13 (4): V8687_12785 [WWY07609.1]; V8687_00370 (GtfA) [WWY09624.1]; V8687_12805 [WWY07613.1]; V8687_12800 [WWY07612.1]
GH15 (1): V8687_11550 [WWY07392.1]
GH18+CBM5+CBM5 (1): V8687_16495 [WWY08284.1]
GH20 (2): V8687_05870 [WWY10645.1]; V8687_07175 [WWY10896.1]
GH23 (3): V8687_15970 (MltF) [WWY08187.1]; V8687_22805 [WWY09439.1]; V8687_11680 [WWY11753.1]
GH23+CBM50+CBM50 (1): V8687_19985 [WWY08925.1]
GH23+CBM50+CBM50+CBM50 (1): V8687_12935 [WWY07638.1]
GH24 (1): V8687_10975 [WWY11597.1]
GH57 (1): V8687_15885 [WWY08171.1]
GH65 (1): V8687_07110 [WWY10884.1]
GH73 (1): V8687_15740 (FlgJ) [WWY08144.1]
GH77 (1): V8687_06800 (MalQ) [WWY10822.1]
GH97 (1): V8687_10290 [WWY11469.1]
GH103 (3): V8687_17510 (MltB) [WWY08458.1]; V8687_09080 [WWY11738.1]; V8687_13350 [WWY07716.1]
GH108 (1): V8687_18280 [WWY08605.1]
GH109 (1): V8687_14955 [WWY08009.1]
GH147 (1): V8687_17580 [WWY08472.1]
GH186 (3): V8687_09290 [WWY11276.1]; V8687_04815 [WWY10454.1]; V8687_13230 [WWY07693.1]
GHnc (4): V8687_12425 [WWY07552.1]; V8687_05625 [WWY10601.1]; V8687_17515 [WWY08459.1]; V8687_10065 (MltG) [WWY11427.1]
GT1 (1): V8687_20760 [WWY09072.1]
GT2 (5): V8687_15460 [WWY08092.1]; V8687_21325 [WWY09170.1]; V8687_23135 [WWY09502.1]; V8687_13225 (MdoH) [WWY07692.1]; V8687_20695 [WWY11809.1]
GT4 (5): V8687_15440 [WWY08088.1]; V8687_15450 [WWY08090.1]; V8687_23160 [WWY09507.1]; V8687_23175 [WWY09510.1]; V8687_23165 [WWY09508.1]
GT5 (1): V8687_06825 [WWY10827.1]
GT9 (1): V8687_23180 [WWY09511.1]
GT19 (1): V8687_07465 (LpxB) [WWY10950.1]
GT28 (1): V8687_20930 (MurG) [WWY09094.1]
GT30 (1): V8687_23190 (WaaA) [WWY09513.1]
GT35 (1): V8687_06815 [WWY10825.1]
GT51 (5): V8687_18490 (MtgA) [WWY08646.1]; V8687_22535 [WWY09387.1]; V8687_00400 (PbpC) [WWY09630.1]; V8687_01560 [WWY09840.1]; V8687_03290 (MrcB) [WWY10163.1]
GT104 (1): V8687_12530 (EarP) [WWY07569.1]
GT119 (2): V8687_17505 (RodA) [WWY08457.1]; V8687_20935 (FtsW) [WWY09095.1]
GT122 (1): V8687_15455 [WWY08091.1]
CE4+CBM12 (1): V8687_07205 [WWY10902.1]
CE9 (1): V8687_05885 (NagA) [WWY10648.1]
CE11 (1): V8687_20905 (LpxC) [WWY09089.1]
AA10+CBM73 (1): V8687_04920 (GbpA) [WWY10471.1]
CBM5+GH18+CBM5 (1): V8687_09910 [WWY11396.1]
CBM13 (1): V8687_12005 (fragment) [WWY07469.1]
CBM41+CBM48+GH13 (1): V8687_06560 [WWY10779.1]
CBM48+GH13 (2): V8687_06810 (GlgX) [WWY10824.1]; V8687_06805 (GlgB) [WWY10823.1]
CBM50 (3): V8687_16715 [WWY08318.1]; V8687_03150 [WWY10136.1]; V8687_00170 [WWY09590.1]